One subsystem of Path2Models BMID000000141115, a genome-scale metabolic model of Brugia malayi: 12 reactions and 13 genes.
The model assigns no subsystems; reactions are grouped by the KEGG pathway of their KEGG reaction, so a group may be only a fragment of its pathway. Arrows are two-way because the pipeline did not curate directions.

reaction | equation | compartment | EC | gene rule | PMID
ATP:(R)-glycerate 3-phosphotransferase | H(+) + 3-phospho-D-glycerate + ADP ⇌ D-glycerate + ATP | intracellular | 2.7.1.31 | Bm2166 [Bm1_28870] | -
D-Glyceraldehyde:NAD+ oxidoreductase | H2O + D-glyceraldehyde + NAD(+) ⇌ 2 H(+) + NADH(2-) + D-glycerate | intracellular | 1.2.1.3 | Bm5599 [Bm1_51685] | -
Glycerol:NAD+ oxidoreductase | H(+) + NADH(2-) + D-glyceraldehyde ⇌ NAD(+) + alditol | intracellular | 1.1.1.1, 1.1.1.2, 1.1.1.21, 1.1.1.6, 1.1.1.72 | Bm6484 [Bm1_43535] | -
Glycerol:NADP+ oxidoreductase | H(+) + D-glyceraldehyde + NADPH ⇌ NADP(+) + alditol | intracellular | 1.1.1.1, 1.1.1.2, 1.1.1.21, 1.1.1.72 | Bm6484 [Bm1_43535] | -
acyl-CoA:1,2-diacyl-sn-glycerol O-acyltransferase | CoA + a triacylglycerol ⇌ acyl-CoA + 1,2-diacyl-sn-glycerol | intracellular | 2.3.1.20 | Bma-mboa-2 [Bm1_52020] | -
1,2-diacyl-sn-glycerol 3-phosphate phosphohydrolase | 1,2-diacyl-sn-glycerol + phosphate ⇌ a 1,2-diacylglycerol-3-phosphate + H2O | intracellular | 3.1.3.4, 3.1.3.81 | Bma-lpin-1 [Bm1_52625] or Bma-dgk-1 [Bm1_31470] or Bma-dgk-5 [Bm1_42420] | -
acyl-CoA:1-acyl-sn-glycerol-3-phosphate 2-O-acyltransferase | a 1,2-diacylglycerol-3-phosphate + CoA ⇌ 1-acyl-sn-glycerol 3-phosphate + acyl-CoA | intracellular | 2.3.1.51 | Bma-acl-1 [Bm1_13890] or Bm9234 [Bm1_34850] or Bm2942 [Bm1_34855] | -
ATP:acylglycerol 3-phosphotransferase | H(+) + 1-acyl-sn-glycerol 3-phosphate + ADP ⇌ a monoacylglycerol + ATP | intracellular | 2.7.1.94 | Bm4247 [Bm1_15730] | -
acyl-CoA:sn-glycerol-3-phosphate 1-O-acyltransferase | CoA + 1-acyl-sn-glycerol 3-phosphate ⇌ acyl-CoA + sn-glycerol 3-phosphate(2-) | intracellular | 2.3.1.15 | Bma-acl-4 [Bm1_40295] | -
ATP:1,2-diacylglycerol 3-phosphotransferase | H(+) + a 1,2-diacylglycerol-3-phosphate + ADP ⇌ ATP + 1,2-diacyl-sn-glycerol | intracellular | 2.7.1.107 | Bma-dgk-1 [Bm1_31470] or Bma-dgk-5 [Bm1_42420] or Bma-lpin-1 [Bm1_52625] | -
triacylglycerol acylhydrolase | H2O + a triacylglycerol ⇌ H(+) + 1,2-diacyl-sn-glycerol + fatty acid anion | intracellular | 3.1.1.3, 3.1.1.34, 3.1.1.79 | Bma-mboa-2 [Bm1_52020] | -
ATP:glycerone phosphotransferase | H(+) + ADP + glycerone phosphate ⇌ ATP + glycerone | intracellular | 2.7.1.29 | Bm6148 [Bm1_09205] | -

Genes: Bm2166, Bma-mboa-2, Bma-lpin-1, Bma-dgk-1, Bma-dgk-5, Bma-acl-1, Bm9234, Bm2942, Bm4247, Bma-acl-4, Bm6148, Bm6484, Bm5599

Subsystem: Glycerolipid metabolism